Organism: Arenibacter aquaticus. Proteins placed by automatic annotation (unreviewed entries).

Sub-pathway: CDP-diacylglycerol from sn-glycerol 3-phosphate
Step 3 of 3: phosphatidate cytidylyltransferase (EC 2.7.7.41). Genes: EHW67_15240 (A0A430K0G6)
  a 1,2-diacyl-sn-glycero-3-phosphate + CTP + H(+) = a CDP-1,2-diacyl-sn-glycerol + diphosphate [RHEA:16229]

Pathway: CDP-diacylglycerol biosynthesis (phospholipid metabolism) in Arenibacter aquaticus.
